One subsystem of EMBL GEMs Treponema porcinum ATCC BAA 908, a genome-scale metabolic model of Treponema porcinum ATCC BAA 908: 11 reactions and 4 genes.
The model file names no subsystems; reactions are grouped by the subsystem or pathway that their identifiers have in BiGG, VMH, KEGG or MetaCyc, so a group may be only a fragment of its pathway.

1. Murein D,D-carboxypeptidase (murein5p3p) (periplasm), EC 3.4.16.4
   H2O + Two linked disacharide pentapeptide and tripeptide murein units (uncrosslinked, middle of chain) -> D-Alanine + Two linked disacharide tetrapeptide and tripeptide murein units (uncrosslinked, middle of chain)  (periplasm)
   Genes: B5D55_RS02825 [WP_078932478_1]

2. Murein polymerizing transglycosylase
   2 Undecaprenyl-diphospho-N-acetylmuramoyl-(N-acetylglucosamine)-L-ala-D-glu-meso-2,6-diaminopimeloyl-D-ala-D-ala [cytosol] -> 2 H+ [cytosol] + 2 Undecaprenyl diphosphate [cytosol] + Two linked disacharide pentapeptide murein units (uncrosslinked, middle of chain) [periplasm]
   Genes: B5D55_RS03180 [WP_078932553_1] or B5D55_RS08385 [WP_078933557_1]

3. Murein crosslinking transpeptidase 1A:(A2pm->D-ala) (periplasm)
   Two linked disacharide pentapeptide murein units (uncrosslinked, middle of chain) -> D-Alanine + Two disacharide linked murein units, pentapeptide crosslinked tetrapeptide (A2pm->D-ala) (middle of chain)  (periplasm)
   Genes: mrdA [WP_078932723_1] or B5D55_RS08385 [WP_078933557_1]

4. Murein D,D-carboxypeptidase (murein5px4p) (periplasm), EC 3.4.16.4
   H2O + Two disacharide linked murein units, pentapeptide crosslinked tetrapeptide (A2pm->D-ala) (middle of chain) -> D-Alanine + Two disacharide linked murein units, tetrapeptide corsslinked tetrapeptide (A2pm->D-ala) (middle of chain)  (periplasm)
   Genes: B5D55_RS02825 [WP_078932478_1]

5. Murein crosslinking transpeptidase 1B:(A2pm->A2pm) (periplasm)
   Two linked disacharide pentapeptide murein units (uncrosslinked, middle of chain) -> D-Alanyl-D-alanine + Two disacharide linked murein units, pentapeptide corsslinked tripeptide (A2pm->A2pm) (middle of chain)  (periplasm)
   Genes: mrdA [WP_078932723_1] or B5D55_RS08385 [WP_078933557_1]

6. Murein L,D-carboxypeptidase (murein5px3p) (periplasm), EC 3.4.17.13
   H2O + Two disacharide linked murein units, pentapeptide corsslinked tripeptide (A2pm->A2pm) (middle of chain) -> D-Alanyl-D-alanine + Two disacharide linked murein units, tripeptide crosslinked tripeptide (A2pm->A2pm) (middle of chain)  (periplasm)

7. Murein D,D-carboxypeptidase (murein5p5p) (periplasm), EC 3.4.16.4
   H2O + Two linked disacharide pentapeptide murein units (uncrosslinked, middle of chain) -> D-Alanine + Two linked disacharide pentapeptide and tetrapeptide murein units (uncrosslinked, middle of chain)  (periplasm)
   Genes: B5D55_RS02825 [WP_078932478_1]

8. Murein D,D-carboxypeptidase (murein5p4p) (periplasm), EC 3.4.16.4
   H2O + Two linked disacharide pentapeptide and tetrapeptide murein units (uncrosslinked, middle of chain) -> D-Alanine + Two linked disacharide tetrapeptide murein units (uncrosslinked, middle of chain)  (periplasm)
   Genes: B5D55_RS02825 [WP_078932478_1]

9. Murein polymerizing transglycosylase 2 (three linked units)
   Undecaprenyl-diphospho-N-acetylmuramoyl-(N-acetylglucosamine)-L-ala-D-glu-meso-2,6-diaminopimeloyl-D-ala-D-ala [cytosol] + Two linked disacharide pentapeptide murein units (uncrosslinked, middle of chain) [periplasm] -> H+ [cytosol] + Undecaprenyl diphosphate [cytosol] + Three linked disacharide pentapeptide murein units (uncrosslinked, middle of chain) [periplasm]
   Genes: B5D55_RS08385 [WP_078933557_1]

10. Murein crosslinking transpeptidase 1A:(A2pm->D-ala) (periplasm)
   Three linked disacharide pentapeptide murein units (uncrosslinked, middle of chain) -> 2 D-Alanine + Three disacharide linked murein units (pentapeptide crosslinked tetrapeptide (A2pm->D-ala) tetrapeptide corsslinked tetrapeptide (A2pm->D-ala)) (middle of chain)  (periplasm)
   Genes: mrdA [WP_078932723_1] or B5D55_RS08385 [WP_078933557_1]

11. Murein D,D-carboxypeptidase (murein5px4px4p) (periplasm), EC 3.4.16.4
   H2O + Three disacharide linked murein units (pentapeptide crosslinked tetrapeptide (A2pm->D-ala) tetrapeptide corsslinked tetrapeptide (A2pm->D-ala)) (middle of chain) -> D-Alanine + Three disacharide linked murein units (tetrapeptide crosslinked tetrapeptide (A2pm->D-ala) & tetrapeptide corsslinked tetrapeptide (A2pm->D-ala)) (middle of chain)  (periplasm)
   Genes: B5D55_RS02825 [WP_078932478_1]

Subsystem: Murein Biosynthesis